Oxidoreductases: acting on hydrogen as donors (EC 1.12) in the metabolic network rhea_PYRFU of Pyrococcus furiosus (strain ATCC 43587 / DSM 3638 / JCM 8422 / Vc1)

- H2 + NADP(+) <=> NADPH + H(+) [generic compartment 1]. Genes: hydA or hydD or shyA or shyD. EC 1.12.1.3, 1.12.1.5
- hydrogen dehydrogenase [NAD(P)(+)]: H2 + NAD(+) <=> NADH + H(+) [generic compartment 1]. Genes: shyA or shyD. EC 1.12.1.5
- ferredoxin hydrogenase: 2 oxidized [2Fe-2S]-[ferredoxin] + H2 <=> 2 reduced [2Fe-2S]-[ferredoxin] [generic compartment 1]. Genes: PF_RS07175 or PF_RS07185 or PF_RS07180. EC 1.12.7.2
